Pathway: Valine, leucine and isoleucine biosynthesis - Fervidobacterium nodosum
KEGG pathway fno00290
Organism: Fervidobacterium nodosum (Prokaryotes > Bacteria > Thermotogota > Fervidobacterium)
Derived from the reference map by orthology, which does not show that the pathway is active here.
Class: Metabolism > Amino acid metabolism

[Reactions]
* 3-Methyl-2-oxobutanoic acid => L-Valine. L-Valine + 2-Oxoglutarate <=> 3-Methyl-2-oxobutanoic acid + L-Glutamate (R01214, EC 2.6.1.42). Catalysed by branched-chain amino acid aminotransferase: Fnod_0968.
* (S)-3-Methyl-2-oxopentanoic acid => L-Isoleucine. L-Isoleucine + 2-Oxoglutarate <=> (S)-3-Methyl-2-oxopentanoic acid + L-Glutamate (R02199, EC 2.6.1.42). Catalysed by branched-chain amino acid aminotransferase: Fnod_0968.
* L-Leucine <=> 4-Methyl-2-oxopentanoate. L-Leucine + 2-Oxoglutarate <=> 4-Methyl-2-oxopentanoate + L-Glutamate (R01090, EC 2.6.1.42). Catalysed by branched-chain amino acid aminotransferase: Fnod_0968.
